Oleic Acid Oxidation (SMP0461026)

Organism: Alistipes shahii WAL 8301
Category: Metabolite Pathway / Metabolic
Propagated by homology from SMP0002039

Proteins:
Leucine--tRNA ligase

Genes in the diagram:
leuS, AL1_21810

Compounds and other labels in the diagram:
2-trans,5-cis-tetradecadienoyl-CoA; 3,5-tetradecadienoate; 3,5-Tetradecadienoyl-CoA; 3-hydroxy-5-cis-tetradecenoyl-CoA; Coenzyme A; Fatty acid; Hydrogen Ion; Water

Description:
The process of oleic acid B-oxidation starts with a 2-trans,5-cis-tetradecadienoyl-CoA that can be either be processed by an enoyl-CoA hydratase by interacting with a water molecules resulting in a 3-hydroxy-5-cis-tetradecenoyl-CoA, which can be oxidized in the fatty acid beta-oxidation. On the other hand 2-trans,5-cis-tetradecadienoyl-CoA can become a 3-trans,5-cis-tetradecadienoyl-CoA through a isomerase. This results interact with a water molecule through a acyl-CoA thioesterase resulting in a hydrogen ion, a coenzyme A and a 3,5-tetradecadienoate